A KEGG organism pathway
Organism: Streptomyces rectiverticillatus (Prokaryotes > Bacteria > Actinomycetota > Streptomyces)
Derived from the reference map by orthology, which does not show that the pathway is active here.

Reaction sequence 1:
(1) Chorismate => 3-[(1-Carboxyvinyl)oxy]benzoate. Chorismate <=> 3-[(1-Carboxyvinyl)oxy]benzoate + H2O (R10666, EC 4.2.1.151). Catalysed by chorismate dehydratase: FGW37_14685.
(2) 3-[(1-Carboxyvinyl)oxy]benzoate => 6-Amino-6-deoxyfutalosine. S-Adenosyl-L-methionine + 3-[(1-Carboxyvinyl)oxy]benzoate + H2O <=> 6-Amino-6-deoxyfutalosine + L-Methionine + HCO3- (R10667, EC 2.5.1.120). Catalysed by aminodeoxyfutalosine synthase: mqnE (FGW37_14725).
(3) 6-Amino-6-deoxyfutalosine => Futalosine. 6-Amino-6-deoxyfutalosine + H2O <=> Futalosine + Ammonia (R10695, EC 3.5.4.40). Catalysed by aminodeoxyfutalosine deaminase: FGW37_23850.
(4) Futalosine => Dehypoxanthine futalosine. Futalosine + H2O <=> Dehypoxanthine futalosine + Hypoxanthine (R08587, EC 3.2.2.26). Catalysed by futalosine hydrolase: FGW37_19525.
(5) Dehypoxanthine futalosine => Cyclic dehypoxanthine futalosine. Dehypoxanthine futalosine + S-Adenosyl-L-methionine <=> Cyclic dehypoxanthine futalosine + 5'-Deoxyadenosine + L-Methionine (R08588, EC 1.21.98.1). Catalysed by cyclic dehypoxanthinyl futalosine synthase: mqnC (FGW37_14670).
(6) Cyclic dehypoxanthine futalosine => 1,4-Dihydroxy-6-naphthoate. Cyclic dehypoxanthine futalosine <=> 1,4-Dihydroxy-6-naphthoate + Glycerone (R08589, EC 4.1.99.29). Catalysed by 5,8-dihydroxy-2-naphthoate synthase: FGW37_19530.

Reaction sequence 2 (genes listed for only part of it):
(1) Chorismate <=> 4-Hydroxybenzoate. Reaction R01302. No gene is listed for this step.
(2) 4-Hydroxybenzoate + all-trans-Polyprenyl diphosphate => 4-Hydroxy-3-polyprenylbenzoate. all-trans-Polyprenyl diphosphate + 4-Hydroxybenzoate <=> 4-Hydroxy-3-polyprenylbenzoate + Diphosphate (R05000, EC 2.5.1.39). Catalysed by 4-hydroxybenzoate polyprenyltransferase: FGW37_14740.
(3) 4-Hydroxy-3-polyprenylbenzoate => 2-Polyprenylphenol. 2-Polyprenylphenol + CO2 <=> 4-Hydroxy-3-polyprenylbenzoate (R04985, EC 4.1.1.98). Catalysed by 4-hydroxy-3-polyprenylbenzoate decarboxylase: FGW37_14745; flavin prenyltransferase: FGW37_14735.
(4) 2-Polyprenylphenol => 2-Polyprenyl-6-hydroxyphenol. Reaction R08768. No gene is listed for this step.
(5) 2-Polyprenyl-6-hydroxyphenol => 2-Polyprenyl-6-methoxyphenol. 2-Polyprenyl-6-hydroxyphenol + S-Adenosyl-L-methionine <=> 2-Polyprenyl-6-methoxyphenol + S-Adenosyl-L-homocysteine (R08769, EC 2.1.1.222). Catalysed by 2-polyprenyl-6-hydroxyphenyl methylase / 3-demethylubiquinone-9 3-methyltransferase: FGW37_27205, ubiG (FGW37_32485).
(6) 2-Polyprenyl-6-methoxyphenol => 2-Methoxy-6-all-trans-polyprenyl-1,4-benzoquinol. Reaction R12658. No gene is listed for this step.
(7) 2-Methoxy-6-all-trans-polyprenyl-1,4-benzoquinol => 5-Methoxy-2-methyl-3-(all-trans-polyprenyl)benzene-1,4-diol. S-Adenosyl-L-methionine + 2-Methoxy-6-all-trans-polyprenyl-1,4-benzoquinol <=> S-Adenosyl-L-homocysteine + 5-Methoxy-2-methyl-3-(all-trans-polyprenyl)benzene-1,4-diol (R09737, EC 2.1.1.201). Catalysed by demethylmenaquinone methyltransferase / 2-methoxy-6-polyprenyl-1,4-benzoquinol methylase: FGW37_14660.
(8) 5-Methoxy-2-methyl-3-(all-trans-polyprenyl)benzene-1,4-diol => 3-Demethylubiquinol. Reaction R12067. No gene is listed for this step.
(9) 3-Demethylubiquinol => Ubiquinol. S-Adenosyl-L-methionine + 3-Demethylubiquinol <=> S-Adenosyl-L-homocysteine + Ubiquinol (R12657, EC 2.1.1.64). Catalysed by 2-polyprenyl-6-hydroxyphenyl methylase / 3-demethylubiquinone-9 3-methyltransferase: FGW37_27205, ubiG.

Further reactions:
* Chorismate <=> Isochorismate (R01717, EC 5.4.4.2). Catalysed by isochorismate synthase: dhbC (FGW37_26550).
* 1,4-Dihydroxy-2-naphthoyl-CoA => 1,4-Dihydroxy-2-naphthoate. 1,4-Dihydroxy-2-naphthoyl-CoA + H2O <=> 1,4-Dihydroxy-2-naphthoate + CoA (R07262, EC 3.1.2.28). Catalysed by 1,4-dihydroxy-2-naphthoyl-CoA hydrolase: FGW37_16490, FGW37_16495.
* 1,4-Dihydroxy-2-naphthoate + all-trans-Polyprenyl diphosphate => Demethylmenaquinol. all-trans-Polyprenyl diphosphate + 1,4-Dihydroxy-2-naphthoate <=> Demethylmenaquinol + Diphosphate + CO2 (R10757, EC 2.5.1.74). Catalysed by 1,4-dihydroxy-2-naphthoate polyprenyltransferase: FGW37_27200.
* Demethylmenaquinol => Menaquinol. Demethylmenaquinol + S-Adenosyl-L-methionine <=> Menaquinol + S-Adenosyl-L-homocysteine (R09736, EC 2.1.1.163). Catalysed by demethylmenaquinone methyltransferase / 2-methoxy-6-polyprenyl-1,4-benzoquinol methylase: FGW37_14660.
* Phylloquinone => Phylloquinol. Phylloquinone + NADH + H+ <=> Phylloquinol + NAD+ (R03816, EC 1.6.5.2). Catalysed by NAD(P)H dehydrogenase (quinone): FGW37_23590.
* Menaquinone => Menaquinol. Menaquinone + H+ + NADH <=> Menaquinol + NAD+ (R02964, EC 1.6.5.2). Catalysed by NAD(P)H dehydrogenase (quinone): FGW37_23590.
* 3-(4-Hydroxyphenyl)pyruvate => Homogentisate. 3-(4-Hydroxyphenyl)pyruvate + Oxygen <=> Homogentisate + CO2 (R02521, EC 1.13.11.27). Catalysed by 4-hydroxyphenylpyruvate dioxygenase: hppD (FGW37_05840), hppD (FGW37_12075).
* 2-Polyprenyl-6-methoxy-1,4-benzoquinone + S-Adenosyl-L-methionine <=> 2-Polyprenyl-3-methyl-6-methoxy-1,4-benzoquinone + S-Adenosyl-L-homocysteine (R08774). Catalysed by demethylmenaquinone methyltransferase / 2-methoxy-6-polyprenyl-1,4-benzoquinol methylase: FGW37_14660.

Name of this pathway: Ubiquinone and other terpenoid-quinone biosynthesis - Streptomyces rectiverticillatus
KEGG pathway srk00130
Class: Metabolism > Metabolism of cofactors and vitamins

Ubiquinone (UQ), also called coenzyme Q, and plastoquinone (PQ) are electron carriers in oxidative phosphorylation and photosynthesis, respectively. The quinoid nucleus of ubiquinone is derived from the shikimate pathway; 4-hydroxybenzoate is directly formed from chorismate in bacteria, while it can be formed from either chorismate or tyrosine in yeast. The following biosynthesis of terpenoid moiety involves reactions of prenylation, decarboxylation, and three hydroxylations alternating with three methylations. The order of these reactions are somewhat different between bacteria and yeast. Phylloquinone (vitamin K1), menaquinone (vitamin K2), and tocopherol (vitamin E) are fat-soluble vitamins. Phylloquinone is a compound present in all photosynthetic plants serving as a cofactor for photosystem I-mediated electron transport. Menaquinone is an obligatory component of the electron-transfer pathway in bacteria.

Modules complete in this genome:
* Menaquinone biosynthesis, futalosine pathway (M00930)
